Organism: Altererythrobacter ishigakiensis. Proteins placed by automatic annotation (unreviewed entries).

Sub-pathway: L-threonine from L-aspartate
Step 1 of 5: aspartate kinase (EC 2.7.2.4). Genes: JN10_0864 (A0A562UUI7)
  L-aspartate + ATP = 4-phospho-L-aspartate + ADP [RHEA:23776]
Step 2 of 5: aspartate-semialdehyde dehydrogenase (EC 1.2.1.11). Genes: asd (JN10_1920, A0A562UXB0)
  L-aspartate 4-semialdehyde + phosphate + NADP(+) = 4-phospho-L-aspartate + NADPH + H(+) [RHEA:24284]
Step 4 of 5: homoserine kinase (EC 2.7.1.39). Genes: thrB (JN10_1074, A0A562UUY5)
  L-homoserine + ATP = O-phospho-L-homoserine + ADP + H(+) [RHEA:13985]
Step 5 of 5: threonine synthase (EC 4.2.3.1). Genes: JN10_1285 (A0A562UVK3)
  O-phospho-L-homoserine + H2O = L-threonine + phosphate [RHEA:10840]

Not placed at a step:
Other members. Genes: JN10_0119 (A0A562USD2)

Pathway: L-threonine biosynthesis (amino-acid biosynthesis) in Altererythrobacter ishigakiensis.
